Aeromonas_bestiarum_S12_bc12_testmultiplegenomes (TheMEMOLab/SalmonMicrobialGenomeAtlas_SMGA): Alanine and aspartate metabolism
Organism: Aeromonas bestiarum
12 reactions and 20 genes.

1. Alanine dehydrogenase (EC 1.4.1.1) (ALAD_R)
   L-alanine + H2O + NAD+ <=> H+ + NADH + Ammonium + Pyruvate  (cytosol)
   Genes: Aeromonas_bestiarum_S12_bc12__testmultiplegenomes.RAST.CDS.1822 or Aeromonas_bestiarum_S12_bc12__testmultiplegenomes.RAST.CDS.4262

2. ala-L[c]:3-oxopropanoate aminotransferase (L_ALAOPAT)
   2-methyl-3-oxopropanoate + L-alanine <=> (S)-3-aminoisobutyric acid + Pyruvate  (cytosol)
   Genes: Aeromonas_bestiarum_S12_bc12__testmultiplegenomes.RAST.CDS.70 or Aeromonas_bestiarum_S12_bc12__testmultiplegenomes.RAST.CDS.4265

3. Alanine Racemase (ALAR), EC 5.1.1.1
   L-alanine <=> D-alanine  (cytosol)
   Genes: (Aeromonas_bestiarum_S12_bc12__testmultiplegenomes.RAST.CDS.3444 or Aeromonas_bestiarum_S12_bc12__testmultiplegenomes.RAST.CDS.2479) or Aeromonas_bestiarum_S12_bc12__testmultiplegenomes.RAST.CDS.646

4. D-alanine--D-alanine ligase (EC 6.3.2.4) (ALAALA)
   2 D-alanine + ATP => ADP + D-Alanyl-D-alanine + H+ + phosphate  (cytosol)
   Genes: Aeromonas_bestiarum_S12_bc12__testmultiplegenomes.RAST.CDS.2000

5. aspartase racemase (ASPR), EC 5.1.1.13
   D-aspartate <=> L-aspartate  (cytosol)
   Genes: Aeromonas_bestiarum_S12_bc12__testmultiplegenomes.RAST.CDS.646

6. Argininosuccinate Synthase (ARGSS), EC 6.3.4.5
   L-aspartate + ATP + L-citrulline => AMP + N(omega)-(L-Arginino)succinate + H+ + Diphosphate  (cytosol)
   Genes: Aeromonas_bestiarum_S12_bc12__testmultiplegenomes.RAST.CDS.3878

7. Argininosuccinate Lyase (ARGSL), EC 4.3.2.1
   N(omega)-(L-Arginino)succinate <=> L-arginine + Fumarate  (cytosol)
   Genes: Aeromonas_bestiarum_S12_bc12__testmultiplegenomes.RAST.CDS.3876

8. Asparagine Synthase (Glutamine-Hydrolysing) (ASNS1), EC 6.3.5.4
   L-aspartate + ATP + L-glutamine + H2O => AMP + L-asparagine + L-glutamate + H+ + Diphosphate  (cytosol)
   Genes: Aeromonas_bestiarum_S12_bc12__testmultiplegenomes.RAST.CDS.1671

9. L-Asparagine Amidohydrolase / Cyanoamino Acid Metabolism / Nitrogen Metabolism Ec:3.5.1.1 Ec:3.5.1.38 (r0127)
   L-asparagine + H2O => L-aspartate + Ammonium  (cytosol)
   Genes: Aeromonas_bestiarum_S12_bc12__testmultiplegenomes.RAST.CDS.898 or Aeromonas_bestiarum_S12_bc12__testmultiplegenomes.RAST.CDS.426

10. asparagine synthetase (ASNS2), EC 6.3.1.1, 6.3.5.4
   L-aspartate + ATP + Ammonium => AMP + L-asparagine + H+ + Diphosphate  (cytosol)
   Genes: Aeromonas_bestiarum_S12_bc12__testmultiplegenomes.RAST.CDS.148

11. L-aspartase (ASPT), EC 4.3.1.1
   L-aspartate => Fumarate + Ammonium  (cytosol)
   Genes: Aeromonas_bestiarum_S12_bc12__testmultiplegenomes.RAST.CDS.3604

12. Aspartate Transaminase (ASPTA), EC 2.6.1.1
   2-Oxoglutarate + L-aspartate <=> L-glutamate + Oxaloacetate  (cytosol)
   Genes: Aeromonas_bestiarum_S12_bc12__testmultiplegenomes.RAST.CDS.789 or Aeromonas_bestiarum_S12_bc12__testmultiplegenomes.RAST.CDS.3848 or (Aeromonas_bestiarum_S12_bc12__testmultiplegenomes.RAST.CDS.1478 or Aeromonas_bestiarum_S12_bc12__testmultiplegenomes.RAST.CDS.3889 or Aeromonas_bestiarum_S12_bc12__testmultiplegenomes.RAST.CDS.642)

Genes: Aeromonas_bestiarum_S12_bc12__testmultiplegenomes.RAST.CDS.2000, Aeromonas_bestiarum_S12_bc12__testmultiplegenomes.RAST.CDS.1822, Aeromonas_bestiarum_S12_bc12__testmultiplegenomes.RAST.CDS.4262, Aeromonas_bestiarum_S12_bc12__testmultiplegenomes.RAST.CDS.3444, Aeromonas_bestiarum_S12_bc12__testmultiplegenomes.RAST.CDS.2479, Aeromonas_bestiarum_S12_bc12__testmultiplegenomes.RAST.CDS.646, Aeromonas_bestiarum_S12_bc12__testmultiplegenomes.RAST.CDS.3876, Aeromonas_bestiarum_S12_bc12__testmultiplegenomes.RAST.CDS.3878, Aeromonas_bestiarum_S12_bc12__testmultiplegenomes.RAST.CDS.1671, Aeromonas_bestiarum_S12_bc12__testmultiplegenomes.RAST.CDS.148, Aeromonas_bestiarum_S12_bc12__testmultiplegenomes.RAST.CDS.3604, Aeromonas_bestiarum_S12_bc12__testmultiplegenomes.RAST.CDS.789, Aeromonas_bestiarum_S12_bc12__testmultiplegenomes.RAST.CDS.3848, Aeromonas_bestiarum_S12_bc12__testmultiplegenomes.RAST.CDS.1478, Aeromonas_bestiarum_S12_bc12__testmultiplegenomes.RAST.CDS.3889, Aeromonas_bestiarum_S12_bc12__testmultiplegenomes.RAST.CDS.642, Aeromonas_bestiarum_S12_bc12__testmultiplegenomes.RAST.CDS.70, Aeromonas_bestiarum_S12_bc12__testmultiplegenomes.RAST.CDS.4265, Aeromonas_bestiarum_S12_bc12__testmultiplegenomes.RAST.CDS.898, Aeromonas_bestiarum_S12_bc12__testmultiplegenomes.RAST.CDS.426